Gut microbiome atlas model msp_1743: genome-scale metabolic model of unclassified Christensenellaceae-Catabacteriaceae (metagenomic species pangenome msp_1743)
An automatically built model of a metagenomic species pangenome from the Human Gut Microbiome Atlas. It has no gene rules.

The model has 1089 reactions, 1136 metabolites and 0 genes. Metabolites by compartment: cytosol 999, boundary 136, extracellularC 1.
The model file names no subsystems; reactions are grouped by the subsystem or pathway that their identifiers have in BiGG, VMH, KEGG or MetaCyc, so a group may be only a fragment of its pathway.

Subsystems (reactions, genes):
- Reactions with no subsystem: 298, 0
- Transport: 147, 0
- Exchange and demand reactions: 128, 0
- Purine metabolism: 45, 0
- Pyrimidine metabolism: 33, 0
- Starch and sucrose metabolism: 17, 0
- Pentose and glucuronate interconversions: 16, 0
- Arginine and proline metabolism: 15, 0
- Galactose metabolism: 14, 0
- Aminoacyl-tRNA biosynthesis: 14, 0
- Glycolysis / Gluconeogenesis: 13, 0
- Alanine, aspartate and glutamate metabolism: 12, 0
- Cysteine and methionine metabolism: 12, 0
- Fatty acid biosynthesis: 12, 0
- Steroid hormone biosynthesis: 12, 0
- Glycine, serine and threonine metabolism: 11, 0
- Pentose phosphate pathway: 11, 0
- Terpenoid backbone biosynthesis: 11, 0
- Butanoate metabolism: 11, 0
- Lysine biosynthesis: 10, 0
- Phenylalanine, tyrosine and tryptophan biosynthesis: 10, 0
- Drug metabolism - other enzymes: 10, 0
- Amino sugar and nucleotide sugar metabolism: 9, 0
- Nicotinate and nicotinamide metabolism: 9, 0
- Glycerolipid metabolism: 9, 0
- Pyruvate metabolism: 8, 0
- Citrate cycle (TCA cycle): 8, 0
- Fructose and mannose metabolism: 8, 0
- Porphyrin and chlorophyll metabolism: 7, 0
- Thiamine metabolism: 7, 0
- Ubiquinone and other terpenoid-quinone biosynthesis: 7, 0
- Pantothenate and CoA biosynthesis: 6, 0
- Streptomycin biosynthesis: 6, 0
- Glycerophospholipid metabolism: 6, 0
- One carbon pool by folate: 6, 0
- Histidine metabolism: 6, 0
- Glutathione metabolism: 5, 0
- Propanoate metabolism: 5, 0
- Sphingolipid metabolism: 5, 0
- Peptidoglycan biosynthesis: 5, 0
- Nitrogen metabolism: 4, 0
- Riboflavin metabolism: 4, 0
- Phenylalanine metabolism: 4, 0
- Glyoxylate and dicarboxylate metabolism: 4, 0
- Primary bile acid biosynthesis: 4, 0
- Vitamin B6 metabolism: 3, 0
- D-Glutamine and D-glutamate metabolism: 3, 0
- Synthesis and degradation of ketone bodies: 3, 0
- Tyrosine metabolism: 3, 0
- Retinol metabolism: 3, 0
- Ascorbate and aldarate metabolism: 3, 0
- Chloroalkane and chloroalkene degradation: 3, 0
- Sulfur metabolism: 2, 0
- Carbon fixation in photosynthetic organisms: 2, 0
- Methane metabolism: 2, 0
- Valine, leucine and isoleucine biosynthesis: 2, 0
- L-idonate degradation: 2, 0
- Cyanoamino acid metabolism: 2, 0
- Benzoate degradation: 2, 0
- Steroid biosynthesis: 2, 0
- Biosynthesis of ansamycins: 2, 0
- Naphthalene degradation: 2, 0
- Fatty Acid Degradation: 2, 0
- Ether lipid metabolism: 2, 0
- (aminomethyl)phosphonate degradation: 1, 0
- superoxide radicals degradation: 1, 0
- glucose and glucose-1-phosphate degradation: 1, 0
- D-Alanine metabolism: 1, 0
- S-methyl-5-thio-alpha-D-ribose 1-phosphate degradation II: 1, 0
- Phosphonate and phosphinate metabolism: 1, 0
- sorbitol biosynthesis II: 1, 0
- beta-alanine biosynthesis II: 1, 0
- choline-O-sulfate degradation: 1, 0
- D-arabinose degradation II: 1, 0
- 4-hydroxyphenylacetate degradation: 1, 0
- L-lysine biosynthesis I: 1, 0
- Taurine and hypotaurine metabolism: 1, 0
- Aminobenzoate degradation: 1, 0
- D-Arginine and D-ornithine metabolism: 1, 0
- Folate biosynthesis: 1, 0
- lactose degradation II: 1, 0
- Phenylpropanoid biosynthesis: 1, 0
- galactitol degradation: 1, 0
- Chlorocyclohexane and chlorobenzene degradation: 1, 0
- Isoflavonoid biosynthesis: 1, 0
- colanic acid building blocks biosynthesis: 1, 0
- N-Glycan biosynthesis: 1, 0
- Glycosphingolipid biosynthesis - ganglio series: 1, 0
- Penicillin and cephalosporin biosynthesis: 1, 0
- UREA CYCLE: 1, 0
- vancomycin resistance I: 1, 0
- Biosynthesis of unsaturated fatty acids: 1, 0
- heptadecane biosynthesis: 1, 0
- 9-decynoate biosynthesis: 1, 0
- enterobacterial common antigen biosynthesis: 1, 0
- spermine and spermidine degradation I: 1, 0
- superpathway of phospholipid biosynthesis I (bacteria): 1, 0
- Flavone and flavonol biosynthesis: 1, 0
- Selenocompound metabolism: 1, 0
- 1,5-anhydrofructose degradation: 1, 0
- Drug metabolism - cytochrome P450: 1, 0
- ketogluconate metabolism: 1, 0
- ATP biosynthesis: 1, 0
- L-leucine degradation I: 1, 0

Biomass reaction Biomass_Bacteria: 54.613 H2O + 59.98 ATP + 0.001787 NAD + 4.5e-05 NADH + 0.000335 NADPH + 0.000112 NADP + 0.000168 CoA + 0.01128 NH3 + 0.000223 FAD + 0.000223 Pyridoxal phosphate + 0.000223 S-Adenosyl-L-methionine + 0.000279 Acetyl-CoA + 0.2557 L-Glutamate + 0.000223 Heme + 0.003008 Mn2+ + 0.5953 Glycine + 0.003008 Zn2+ + 0.4991 L-Alanine + 0.2091 GTP + 0.3334 L-Lysine + 0.2342 L-Aspartate + 0.000223 GSH + 0.00376 Sulfate + 0.2874 L-Arginine + 0.1298 CTP + 0.2557 L-Glutamine + 0.2097 L-Serine + 0.000223 TPP + 0.003008 Cu2+ + 0.1493 L-Methionine + 0.1401 UTP + 0.004512 Ca2+ + 0.05523 L-Tryptophan + 0.18 L-Phenylalanine + 0.134 L-Tyrosine + 3.1e-05 Malonyl-CoA + 9.8e-05 Succinyl-CoA + 0.08899 L-Cysteine + 0.000223 Tetrahydrofolate + 0.004512 Cl- + 0.4378 L-Leucine + 0.02481 dATP + 0.03327 Putrescine + 0.0921 L-Histidine + 0.000223 5-10-Methylenetetrahydrofolate + 0.2148 L-Proline + 0.2342 L-Asparagine + 0.003008 Co2+ + 0.4119 L-Valine + 0.2465 L-Threonine + 0.000223 10-Formyltetrahydrofolate + 0.000223 Chorismate + 0.000223 Riboflavin + 0.02561 dGTP + 0.007519 Mg + 0.006744 Spermidine + 0.2823 L-Isoleucine + 0.000223 5-Methyltetrahydrofolate + 0.02561 dCTP + 0.02481 TTP + 0.000223 Siroheme + 5.5e-05 Bactoprenyl diphosphate + 0.006767 Fe2+ + 0.006767 fe3 + 0.001345 two linked disacharide tripeptide murein units (uncrosslinked, middle of chain) + 0.000605 two disacharide linked murein units, tripeptide crosslinked tetrapeptide (A2pm->D-ala) (middle of chain) + 0.005381 two linked disacharide tetrapeptide murein units (uncrosslinked, middle of chain) + 0.005448 two disacharide linked murein units, tetrapeptide corsslinked tetrapeptide (A2pm->D-ala) (middle of chain) + 0.000673 three disacharide linked murein units (tetrapeptide crosslinked tetrapeptide (A2pm->D-ala) & tetrapeptide corsslinked tetrapeptide (A2pm->D-ala)) (middle of chain) => 59.81 ADP + 58.8062 Phosphate + 0.7498 PPi + 59.81 H+ + Biomass